Valine, leucine and isoleucine biosynthesis - Aureimonas sp. SA4125
KEGG pathway auz00290
Organism: Aureimonas sp. SA4125 (Prokaryotes > Bacteria > Alphaproteobacteria > Aureimonas)
The steps and any description are KEGG's general ones. This genome's genes are matched to them by orthology.
Class: Metabolism > Amino acid metabolism

## Valine/isoleucine biosynthesis, pyruvate => valine / 2-oxobutanoate => isoleucine (module M00019, complete in this genome)
1. Pyruvate => (S)-2-Acetolactate. (S)-2-Acetolactate + CO2 <=> 2 Pyruvate (R00226, EC 2.2.1.6). Catalysed by acetolactate synthase I/II/III large subunit: Sa4125_12030, Sa4125_30640, iivG (Sa4125_33950); acetolactate synthase I/III small subunit: ilvH (Sa4125_30620).
2. (S)-2-Acetolactate <=> 3-Hydroxy-3-methyl-2-oxobutanoic acid (R05071, EC 1.1.1.86). Catalysed by ketol-acid reductoisomerase: ilvC (Sa4125_30520).
3. 3-Hydroxy-3-methyl-2-oxobutanoic acid <=> (R)-2,3-Dihydroxy-3-methylbutanoate. (R)-2,3-Dihydroxy-3-methylbutanoate + NADP+ <=> 3-Hydroxy-3-methyl-2-oxobutanoic acid + NADPH + H+ (R04440, EC 1.1.1.86). Catalysed by ketol-acid reductoisomerase: ilvC.
  Alternative to steps 2-3: (S)-2-Acetolactate => (R)-2,3-Dihydroxy-3-methylbutanoate. (R)-2,3-Dihydroxy-3-methylbutanoate + NADP+ <=> (S)-2-Acetolactate + NADPH + H+ (R04439, EC 1.1.1.86). Catalysed by ketol-acid reductoisomerase: ilvC.
4. (R)-2,3-Dihydroxy-3-methylbutanoate => 3-Methyl-2-oxobutanoic acid. (R)-2,3-Dihydroxy-3-methylbutanoate <=> 3-Methyl-2-oxobutanoic acid + H2O (R04441, EC 4.2.1.9). Catalysed by dihydroxy-acid dehydratase: ilvD_1 (Sa4125_12740), ilvD_3 (Sa4125_18810).
5. 3-Methyl-2-oxobutanoic acid => L-Valine. L-Valine + 2-Oxoglutarate <=> 3-Methyl-2-oxobutanoic acid + L-Glutamate (R01214, EC 2.6.1.42). Catalysed by branched-chain amino acid aminotransferase: Sa4125_33420, Sa4125_35380.
6. New starting compound: 2-Oxobutanoate => (S)-2-Aceto-2-hydroxybutanoate. Pyruvate + 2-Oxobutanoate <=> (S)-2-Aceto-2-hydroxybutanoate + CO2 (R08648, EC 2.2.1.6). Catalysed by acetolactate synthase I/II/III large subunit: Sa4125_12030, Sa4125_30640, iivG; acetolactate synthase I/III small subunit: ilvH.
7. (S)-2-Aceto-2-hydroxybutanoate <=> (R)-3-Hydroxy-3-methyl-2-oxopentanoate (R05069, EC 1.1.1.86). Catalysed by ketol-acid reductoisomerase: ilvC.
8. (R)-3-Hydroxy-3-methyl-2-oxopentanoate <=> (R)-2,3-Dihydroxy-3-methylpentanoate. (R)-2,3-Dihydroxy-3-methylpentanoate + NADP+ <=> (R)-3-Hydroxy-3-methyl-2-oxopentanoate + NADPH + H+ (R05068, EC 1.1.1.86). Catalysed by ketol-acid reductoisomerase: ilvC.
9. (R)-2,3-Dihydroxy-3-methylpentanoate => (S)-3-Methyl-2-oxopentanoic acid. (R)-2,3-Dihydroxy-3-methylpentanoate <=> (S)-3-Methyl-2-oxopentanoic acid + H2O (R05070, EC 4.2.1.9). Catalysed by dihydroxy-acid dehydratase: ilvD_1, ilvD_3.
10. (S)-3-Methyl-2-oxopentanoic acid => L-Isoleucine. L-Isoleucine + 2-Oxoglutarate <=> (S)-3-Methyl-2-oxopentanoic acid + L-Glutamate (R02199, EC 2.6.1.42). Catalysed by branched-chain amino acid aminotransferase: Sa4125_33420, Sa4125_35380.

## Leucine biosynthesis, 2-oxoisovalerate => 2-oxoisocaproate (module M00432, complete in this genome)
1. 3-Methyl-2-oxobutanoic acid + Acetyl-CoA => alpha-Isopropylmalate. alpha-Isopropylmalate + CoA <=> Acetyl-CoA + 3-Methyl-2-oxobutanoic acid + H2O (R01213, EC 2.3.3.13). Catalysed by 2-isopropylmalate synthase: leuA (Sa4125_33960).
2. alpha-Isopropylmalate <=> (2R,3S)-3-Isopropylmalate. alpha-Isopropylmalate <=> 2-Isopropylmaleate + H2O (R03968, EC 4.2.1.33). Catalysed by 3-isopropylmalate/(R)-2-methylmalate dehydratase large subunit: leuC (Sa4125_41800); 3-isopropylmalate/(R)-2-methylmalate dehydratase small subunit: leuD (Sa4125_42940). Then: (2R,3S)-3-Isopropylmalate <=> 2-Isopropylmaleate + H2O (R04001, EC 4.2.1.33). Catalysed by 3-isopropylmalate/(R)-2-methylmalate dehydratase large subunit: leuC; 3-isopropylmalate/(R)-2-methylmalate dehydratase small subunit: leuD.
3. (2R,3S)-3-Isopropylmalate => 4-Methyl-2-oxopentanoate. (2R,3S)-3-Isopropylmalate + NAD+ <=> (2S)-2-Isopropyl-3-oxosuccinate + NADH + H+ (R04426, EC 1.1.1.85). Catalysed by 3-isopropylmalate dehydrogenase: Sa4125_08840, leuB (Sa4125_42910). Then: 4-Methyl-2-oxopentanoate + CO2 <=> (2S)-2-Isopropyl-3-oxosuccinate (R01652). Non-enzymatic.

## Isoleucine biosynthesis, pyruvate => 2-oxobutanoate (module M00535, partly present)
1. Pyruvate => (R)-2-Methylmalate. Reaction R07399. No gene is listed for this step.
2. (R)-2-Methylmalate => 2-Methylmaleate. (R)-2-Methylmalate <=> 2-Methylmaleate + H2O (R03896, EC 4.2.1.35). Catalysed by 3-isopropylmalate/(R)-2-methylmalate dehydratase large subunit: leuC; 3-isopropylmalate/(R)-2-methylmalate dehydratase small subunit: leuD.
3. 2-Methylmaleate => D-erythro-3-Methylmalate. 2-Methylmaleate + H2O <=> D-erythro-3-Methylmalate (R03898, EC 4.2.1.35). Catalysed by 3-isopropylmalate/(R)-2-methylmalate dehydratase large subunit: leuC; 3-isopropylmalate/(R)-2-methylmalate dehydratase small subunit: leuD.
4. D-erythro-3-Methylmalate => 2-Oxobutanoate. 2-Oxobutanoate + CO2 + NADH + H+ <=> D-erythro-3-Methylmalate + NAD+ (R00994, EC 1.1.1.85). Catalysed by 3-isopropylmalate dehydrogenase: Sa4125_08840, leuB.

## Further reactions
  L-Threonine => 2-Oxobutanoate. L-Threonine <=> 2-Oxobutanoate + Ammonia (R00996, EC 4.3.1.19). Catalysed by threonine dehydratase: ilvA (Sa4125_18550), Sa4125_45410.
  L-Leucine <=> 4-Methyl-2-oxopentanoate. L-Leucine + 2-Oxoglutarate <=> 4-Methyl-2-oxopentanoate + L-Glutamate (R01090, EC 2.6.1.42). Catalysed by branched-chain amino acid aminotransferase: Sa4125_33420, Sa4125_35380.

## Modules complete in this genome
  Valine/isoleucine biosynthesis, pyruvate => valine / 2-oxobutanoate => isoleucine (M00019)
  Isoleucine biosynthesis, threonine => 2-oxobutanoate => isoleucine (M00570)
  Leucine biosynthesis, 2-oxoisovalerate => 2-oxoisocaproate (M00432)
